Organism: Oryza sativa ssp. indica
Source: MapMan bin assignment (PLAZA 5.0)

Genes assigned to this bin (1):
- OsR498G1120143900.01

MapMan bin: Protein modification > lipidation > glycophosphatidylinositol (GPI) anchor addition > GPI transamidase complex > component PIG-T
Identifier: 18.3.4.2.3
Parent bin: Protein modification > lipidation > glycophosphatidylinositol (GPI) anchor addition > GPI transamidase complex
